Bacterial cellulose biosynthesis in Roseococcus suduntuyensis

Class: Glycan metabolism. Proteins placed by automatic annotation (unreviewed entries).

Member: cellulose synthase (UDP-forming) (EC 2.4.1.12). Genes: GGQ83_000476 (A0A840AA28), GGQ83_002511 (A0A840AF07)
  [(1->4)-beta-D-glucosyl](n) + UDP-alpha-D-glucose = [(1->4)-beta-D-glucosyl](n+1) + UDP + H(+) [RHEA:19929]
Other members. Genes: GGQ83_000473 (A0A840A7F0), GGQ83_002510 (A0A840ADR8)
